MapMan bin: Protein biosynthesis > organelle machinery > plastidial ribosome biogenesis > small ribosomal subunit proteome > component uS11c
Species: Physcomitrium patens
Database: MapMan bin assignment (MapMan store resource 542)
Identifier: 17.6.2.3.11
Parent bin: Protein biosynthesis > organelle machinery > plastidial ribosome biogenesis > small ribosomal subunit proteome

Genes assigned to this bin (1):
- q6yxj8|rr11_phypa
